16S rRNA modification in Ignavigranum ruoffiae CPL 242382-20

Genome GCF_023195815.2 (Bacilli); 11 of 16 orthologous groups present.

- RsmA, 16S rRNA A1518 and A1519 N6-dimethyltransferase RsmA/KsgA/DIM1 (COG0030; EC 2.1.1.182): M0R79_RS00795 (WP_248416826.1, 298 aa)
  adenosine(1518)/adenosine(1519) in 16S rRNA + 4 S-adenosyl-L-methionine = N(6)-dimethyladenosine(1518)/N(6)-dimethyladenosine(1519) in 16S rRNA + 4 S-adenosyl-L-homocysteine + 4 H(+)
- RsmB, 16S rRNA C967 or C1407 C5-methylase, RsmB/RsmF family (COG0144; EC 2.1.1.176): M0R79_RS05260 (WP_248416089.1, 451 aa)
  cytidine(967) in 16S rRNA + S-adenosyl-L-methionine = 5-methylcytidine(967) in 16S rRNA + S-adenosyl-L-homocysteine + H(+)
- RsmC, 16S rRNA G1207 or 23S rRNA G1835 methylase RsmC/RlmG (COG2813; EC 2.1.1.172;EC 2.1.1.174): M0R79_RS00170 (WP_248416935.1, 210 aa)
  guanosine(1207) in 16S rRNA + S-adenosyl-L-methionine = N(2)-methylguanosine(1207) in 16S rRNA + S-adenosyl-L-homocysteine + H(+); guanosine(1835) in 23S rRNA + S-adenosyl-L-methionine = N(2)-methylguanosine(1835) in 23S rRNA + S-adenosyl-L-homocysteine + H(+)
- RsmD, 16S rRNA G966 N2-methylase RsmD (COG0742; EC 2.1.1.171): M0R79_RS03385 (WP_248416426.1, 189 aa)
  guanosine(966) in 16S rRNA + S-adenosyl-L-methionine = N(2)-methylguanosine(966) in 16S rRNA + S-adenosyl-L-homocysteine + H(+)
- RsmE, 16S rRNA U1498 N3-methylase RsmE (COG1385; EC 2.1.1.193): M0R79_RS03820 (WP_092570182.1, 259 aa)
  uridine(1498) in 16S rRNA + S-adenosyl-L-methionine = N(3)-methyluridine(1498) in 16S rRNA + S-adenosyl-L-homocysteine + H(+)
- RsmG, 16S rRNA G527 N7-methylase RsmG (COG0357; EC 2.1.1.170): M0R79_RS09145 (WP_248416973.1, 237 aa)
  guanosine(527) in 16S rRNA + S-adenosyl-L-methionine = N(7)-methylguanosine(527) in 16S rRNA + S-adenosyl-L-homocysteine
- RmsH, 16S rRNA C1402 N4-methylase RsmH (COG0275; EC 2.1.1.199): M0R79_RS03590 (WP_248416402.1, 185 aa), M0R79_RS05850 (WP_248417180.1, 320 aa)
  cytidine(1402) in 16S rRNA + S-adenosyl-L-methionine = N(4)-methylcytidine(1402) in 16S rRNA + S-adenosyl-L-homocysteine + H(+)
- RsmI, 16S rRNA C1402 (ribose-2'-O) methylase RsmI (COG0313; EC 2.1.1.198): M0R79_RS08600 (WP_248417047.1, 290 aa)
  cytidine(1402) in 16S rRNA + S-adenosyl-L-methionine = 2'-O-methylcytidine(1402) in 16S rRNA + S-adenosyl-L-homocysteine + H(+)
- RimM, 16S rRNA maturation factor RimM (COG0806): M0R79_RS05095 (WP_092569700.1, 172 aa)
- RsuA, 16S rRNA U516 or 23S rRNA U2605 pseudouridylate synthase RsuA (COG1187; EC 5.4.99.19): M0R79_RS03610 (WP_248416396.1, 242 aa), M0R79_RS04300 (WP_248416266.1, 241 aa)
  uridine(516) in 16S rRNA = pseudouridine(516) in 16S rRNA
- YbeY, 16S rRNA maturation RNase YbeY (COG0319): M0R79_RS03915 (WP_092570149.1, 158 aa)
Not found in this genome: IMP4 (COG2136), Nop10 (COG2260), Tsr3 (COG2042), GAR1 (COG3277), RlmE (COG0293)
